UMP biosynthesis via de novo pathway in Stenotrophomonas acidaminiphila

Class: Pyrimidine metabolism. Proteins placed by automatic annotation (unreviewed entries).

Sub-pathway: (S)-dihydroorotate from bicarbonate
Step 1 of 3: carbamoyl-phosphate synthase (glutamine-hydrolyzing) (EC 6.3.5.5); glutaminase (EC 3.5.1.2). Genes: carA (AOT14_20440, A0A0S1B099)
  hydrogencarbonate + L-glutamine + 2 ATP + H2O = carbamoyl phosphate + L-glutamate + 2 ADP + phosphate + 2 H(+) [RHEA:18633]
  L-glutamine + H2O = L-glutamate + NH4(+) [RHEA:15889]
Step 1 of 3: carbamoyl-phosphate synthase (glutamine-hydrolyzing) (EC 6.3.5.5); carbamoyl-phosphate synthase (ammonia) (EC 6.3.4.16). Genes: carB (AOT14_20420, A0A0R0DZJ2)
  hydrogencarbonate + L-glutamine + 2 ATP + H2O = carbamoyl phosphate + L-glutamate + 2 ADP + phosphate + 2 H(+) [RHEA:18633]
  hydrogencarbonate + NH4(+) + 2 ATP = carbamoyl phosphate + 2 ADP + phosphate + 2 H(+) [RHEA:18029]
Step 2 of 3: aspartate carbamoyltransferase (EC 2.1.3.2). Genes: pyrB_1 (AOT14_10530, A0A0S1AXF8)
  carbamoyl phosphate + L-aspartate = N-carbamoyl-L-aspartate + phosphate + H(+) [RHEA:20013]

Sub-pathway: orotate from (S)-dihydroorotate (quinone route)
Step 1 of 1: dihydroorotate dehydrogenase (quinone) (EC 1.3.5.2). Genes: pyrD (AOT14_20980, A0A0S1B088)
  (S)-dihydroorotate + a quinone = orotate + a quinol [RHEA:30187]

Sub-pathway: UMP from orotate
Step 1 of 2: orotate phosphoribosyltransferase (EC 2.4.2.10). Genes: pyrE (AOT14_05720, A0A0R0DY20)
  orotidine 5'-phosphate + diphosphate = orotate + 5-phospho-alpha-D-ribose 1-diphosphate [RHEA:10380]
Step 2 of 2: orotidine-5'-phosphate decarboxylase (EC 4.1.1.23). Genes: pyrF (AOT14_36890, A0A0S1B4U2)
  orotidine 5'-phosphate + H(+) = UMP + CO2 [RHEA:11596]
